Gut microbiome atlas model msp_1995: Drug metabolism - other enzymes
Organism: unclassified RF39 Mollicutes (metagenomic species pangenome msp_1995)
3 reactions.
The model file names no subsystems; reactions are grouped by the subsystem or pathway that their identifiers have in BiGG, VMH, KEGG or MetaCyc, so a group may be only a fragment of its pathway.

- NH3 + Doxifluridine => H2O + H+ + 5'-Deoxy-5-fluorocytidine in the cytosol. 5'-deoxy-5-fluorocytidine aminohydrolase (EC 3.5.4.5), no gene assigned.
- ATP + 5-Fluorouridine <=> ADP + 5-Fluorouridine monophosphate in the cytosol. ATP:5-fluorouridine 5'-phosphotransferase (EC 2.7.1.48), no gene assigned.
- ATP + Floxuridine => ADP + 5-Fluorodeoxyuridine monophosphate in the cytosol. ATP:5-fluorodeoxyuridine 5'-phosphotransferase (EC 2.7.1.21), no gene assigned.